Threonine and Lysine Metabolism in Fibrisoma limi BUZ 3
Subsystem of EMBL GEMs Fibrisoma limi BUZ 3, a genome-scale metabolic model of Fibrisoma limi BUZ 3. It holds 12 reactions and 15 genes.
The model file names no subsystems; reactions are grouped by the subsystem or pathway that their identifiers have in BiGG, VMH, KEGG or MetaCyc, so a group may be only a fragment of its pathway.

1. Aspartate kinase (ASPK), EC 2.7.2.4
   L-Aspartate + ATP <=> 4-Phospho-L-aspartate + ADP  (cytosol)
   Genes: WP_009279919.1 or WP_009285285.1

2. Aspartate-semialdehyde dehydrogenase (ASAD), EC 1.2.1.11
   L-Aspartate 4-semialdehyde + NADP+ + Phosphate <=> 4-Phospho-L-aspartate + H+ + NADPH  (cytosol)
   Genes: WP_009284945.1

3. L-allo-threonine dehydrogenase (ATHRDHr), EC 1.1.1.381
   L-Allo-threonine + NADP+ <=> L-2-Amino-3-oxobutanoate + H+ + NADPH  (cytosol)
   Genes: WP_009280312.1 or WP_009283906.1

4. Homoserine dehydrogenase (NADPH) (HSDy), EC 1.1.1.3
   L-Homoserine + NADP+ <=> L-Aspartate 4-semialdehyde + H+ + NADPH  (cytosol)
   Genes: WP_009279919.1

5. Dihydrodipicolinate synthase (DHDPS)
   L-Aspartate 4-semialdehyde + Pyruvate => 2,3-Dihydrodipicolinate + H+ + 2 H2O  (cytosol)
   Genes: WP_009283228.1 or WP_009284747.1

6. Dihydrodipicolinate reductase (NADPH) (DHDPRy), EC 1.3.1.26
   2,3-Dihydrodipicolinate + H+ + NADPH => NADP+ + 2,3,4,5-Tetrahydrodipicolinate  (cytosol)
   Genes: WP_040006692.1

7. Tetrahydrodipicolinate succinylase (THDPS), EC 2.3.1.117
   H2O + Succinyl-CoA + 2,3,4,5-Tetrahydrodipicolinate => CoA + N-Succinyl-2-L-amino-6-oxoheptanedioate  (cytosol)
   Genes: WP_009281973.1

8. Succinyldiaminopimelate transaminase (SDPTA), EC 2.6.1.17
   2-Oxoglutarate + N-Succinyl-LL-2,6-diaminoheptanedioate <=> L-Glutamate + N-Succinyl-2-L-amino-6-oxoheptanedioate  (cytosol)
   Genes: WP_009280265.1 or WP_009280830.1

9. Succinyl-diaminopimelate desuccinylase (SDPDS), EC 3.5.1.18
   H2O + N-Succinyl-LL-2,6-diaminoheptanedioate => LL-2,6-Diaminoheptanedioate + Succinate  (cytosol)
   Genes: WP_040006368.1

10. Diaminopimelate epimerase (DAPE), EC 5.1.1.7
   LL-2,6-Diaminoheptanedioate <=> Meso-2,6-Diaminoheptanedioate  (cytosol)
   Genes: WP_009283798.1

11. Diaminopimelate decarboxylase (DAPDC), EC 4.1.1.20
   Meso-2,6-Diaminoheptanedioate + H+ => CO2 + L-Lysine  (cytosol)
   Genes: WP_009282994.1

12. Threonine synthase (THRS), EC 4.2.3.1
   H2O + O-Phospho-L-homoserine => Phosphate + L-Threonine  (cytosol)
   Genes: WP_040006589.1